traumatin and (Z)-3-hexen-1-yl acetate biosynthesis

Organism: Ricinus communis
Source: CastorbeanCyc enzyme list, placed on PMN pathways by enzyme name (computationally predicted pathway/genome database)

Reactions in order:
1. dioxygen + α-linolenate => 13(S)-HPOTE (EC 1.13.11.12; RXN-1321)
   enzyme: linolenate 13S-lipoxygenase, encoded by 29929.T000202, 29468.T000001, 30152.T000070, 30169.T000164, 30169.T000165, 30169.T000166, 29808.T000009, 29851.T000064, 29851.T000066
2. 13(S)-HPOTE => (9Z)-12-oxo-dodec-9-enoate + (Z)-3-hexanal (EC 4.2.1.M19, 4.2.1.M17; RXN-1345)
   enzyme: 13-HPOTE lyase, encoded by 29901.T000011
3. (Z)-3-hexanal => (E)-2-hexenal (RXN-1346; spontaneous)
4. (E)-2-hexenal + NADPH + H+ => (E)-2-hexenol + NADP+ (EC 1.1.1.2; RXN-12299)
   enzyme: trans-2-hexenal reductase, encoded by 29942.T000005, 29950.T000031, 29950.T000032, 29950.T000039, 29973.T000014, 29973.T000017, 29973.T000018, 29973.T000019, 30128.T000222, 30147.T000509, 30147.T000664, 29801.T000172, 29844.T000187, 29844.T000188, 29844.T000189, 29844.T000190, 29844.T000191
5. (Z)-3-hexanal + NADH + H+ => (Z)-hex-3-en-ol + NAD+ (RXN-1347)
   no enzyme is linked to this step in the database
   follows step 2
6. acetyl-CoA + (Z)-hex-3-en-ol => (3Z)-hex-3-en-1-yl acetate + coenzyme A (EC 2.3.1.195; RXN-11852)
   no enzyme is linked to this step in the database
7. linoleate + dioxygen => (13S)-HPODE (EC 1.13.11.12; LIPOXYGENASE-RXN)
   enzyme: linoleate 13S-lipoxygenase, encoded by 29929.T000202, 29468.T000001, 30152.T000070, 30169.T000164, 30169.T000165, 30169.T000166, 29808.T000009, 29851.T000064, 29851.T000066
8. (13S)-HPODE => (9Z)-12-oxo-dodec-9-enoate + 1-hexanal (EC 4.2.1.M19, 4.2.1.M17; HYDROHEX-RXN)
   enzyme: 13-HPODE lyase, encoded by 29901.T000011
9. (9Z)-12-oxo-dodec-9-enoate => traumatin (RXN-1349)
   no enzyme is linked to this step in the database
   follows step 2

Genes (27): 29929.T000202, 29468.T000001, 30152.T000070, 30169.T000164, 30169.T000165, 30169.T000166, 29808.T000009, 29851.T000064, 29851.T000066, 29901.T000011, 29942.T000005, 29950.T000031, 29950.T000032, 29950.T000039, 29973.T000014, 29973.T000017, 29973.T000018, 29973.T000019, 30128.T000222, 30147.T000509, 30147.T000664, 29801.T000172, 29844.T000187, 29844.T000188, 29844.T000189, 29844.T000190, 29844.T000191

Identifier: PWY-5410
Synonyms: 13-lipoxygenase and 13-hydroperoxide lyase pathway; 13-LOX and 13-HPL pathway
Pathway class: Fatty Acid Derivative Biosynthesis
Evidence in the reference record: experimental
References: PMID 1221977, 11828481, 7567995, 9701595

Summary (from the reference record of this pathway):
Lipoxygenases (LOX) are ubiquitous enzymes in eukaryotes. Depending on the positional specificities, they are further classified as 9-LOX and 13-LOX, converting poly unsaturated fatty acids to 9-hydroperoxides and 13-hydroperoxides, respectively. In plants, most reported LOXs are 13-LOXs, which is important in the biosynthesis of the plant hormone jasmonic acid (jasmonic acid biosynthesis). The hydroperoxide intermediates can be converted to aldehydes and oxoacids by hydroperoxide lyases (HPL). HPLs are divided into two groups, 9-HPL and 13-HPL, depending on their substrate preferences, either being 9-hydroperoxides, or 13-hydroperoxides. 13-HPL activity has been detected in many plants. It leads to the biosynthesis of the regulatory molecule traumatin (12-oxo-trans-10-dodecenoate). In addition, the aldehydes and alcohols produced by 13-HPL give the flavors and tastes to plants, such as the cucumber odor.
